Cryptococcus neoformans var. grubii H99 (sysyboom/iCNG99): Galactose metabolism
Organism: Cryptococcus neoformans
19 reactions and 21 genes.

1. Raffinose fructohydrolase (R02410_ex), EC 3.2.1.26
   Raffinose + H2O → Melibiose + D-Fructose  (extracellular)
   Genes: CNAG_06924
   Note: homology;annotation

2. Stachyose fructohydrolase (R03635_ex), EC 3.2.1.26
   Stachyose + H2O → D-Gal alpha 1->6D-Gal alpha 1->6D-Glucose + D-Fructose  (extracellular)
   Genes: CNAG_06924
   Note: homology;annotation

3. ATP:alpha-D-glucose 6-phosphotransferase (R01786_c), EC 2.7.1.1, 2.7.1.2
   ATP + alpha-D-Glucose → H+ + alpha-D-Glucose 6-phosphate + ADP  (cytoplasm)
   Genes: CNAG_05480 or CNAG_03769
   Note: homology;annotation

4. alpha-D-Glucose 1-phosphate 1,6-phosphomutase (R00959_c), EC 5.4.2.2, 5.4.2.5
   D-Glucose 1-phosphate ⇌ alpha-D-Glucose 6-phosphate  (cytoplasm)
   Genes: CNAG_06313
   Note: homology;annotation

5. ATP:D-tagatose-6-phosphate 1-phosphotransferase (R03236_c), EC 2.7.1.11, 2.7.1.56, 2.7.1.144
   D-Tagatose 6-phosphate + ATP → H+ + D-Tagatose 1,6-bisphosphate + ADP  (cytoplasm)
   Genes: CNAG_04676
   Note: homology;annotation

6. CTP:D-tagatose 6-phosphate 1-phosphotransferase (R03237_c), EC 2.7.1.11
   D-Tagatose 6-phosphate + CTP ⇌ H+ + D-Tagatose 1,6-bisphosphate + CDP  (cytoplasm)
   Genes: CNAG_04676
   Note: homology;annotation

7. UTP:D-tagatose 6-phosphate 1-phosphotransferase (R03238_c), EC 2.7.1.11
   UTP + D-Tagatose 6-phosphate ⇌ UDP + H+ + D-Tagatose 1,6-bisphosphate  (cytoplasm)
   Genes: CNAG_04676
   Note: homology;annotation

8. ITP:D-tagatose 6-phosphate 1-phosphotransferase (R03239_c), EC 2.7.1.11
   ITP + D-Tagatose 6-phosphate ⇌ IDP + H+ + D-Tagatose 1,6-bisphosphate  (cytoplasm)
   Genes: CNAG_04676
   Note: homology;annotation

9. sucrose glucohydrolase (R00801_c), EC 3.2.1.10, 3.2.1.20, 3.2.1.26, 3.2.1.48
   Sucrose + H2O → D-Glucose + D-Fructose  (cytoplasm)
   Genes: CNAG_04033 or CNAG_06924 or CNAG_05913 or CNAG_05471 or CNAG_06260
   Note: homology;annotation

10. sucrose glucohydrolase (R00801_ex), EC 3.2.1.10, 3.2.1.20, 3.2.1.26, 3.2.1.48
   Sucrose + H2O → D-Glucose + D-Fructose  (extracellular)
   Genes: CNAG_04033 or CNAG_06924 or CNAG_05913 or CNAG_05471 or CNAG_06260
   Note: homology;annotation

11. ATP:alpha-D-galactose 1-phosphotransferase (R01092_c), EC 2.7.1.6
   ATP + alpha-D-Galactose ⇌ H+ + alpha-D-Galactose 1-phosphate + ADP  (cytoplasm)
   Genes: CNAG_03946 or CNAG_06051
   Note: homology;annotation

12. UDP-glucose:alpha-D-galactose-1-phosphate uridylyltransferase (R00955_c), EC 2.7.7.12
   UDP-glucose + alpha-D-Galactose 1-phosphate ⇌ UDP-alpha-D-galactose + D-Glucose 1-phosphate  (cytoplasm)
   Genes: CNAG_03875 or CNAG_06052
   Note: homology;annotation;merlin

13. UDP-alpha-D-galactose:myo-inositol 3-alpha-D-galactosyltransferase; (R01192_c), EC 2.4.1.123
   UDP-alpha-D-galactose + myo-Inositol → UDP + alpha-D-Galactosyl-(1->3)-1D-myo-inositol  (cytoplasm)
   Genes: CNAG_02790

14. UDP-glucose 4-epimerase; (R00291_c), EC 5.1.3.2
   UDP-glucose ⇌ UDP-alpha-D-galactose  (cytoplasm)
   Genes: CNAG_00697 or CNAG_06050
   Note: homology;annotation

15. UTP:alpha-D-glucose-1-phosphate uridylyltransferase (R00289_c), EC 2.7.7.9, 2.7.7.64
   UTP + D-Glucose 1-phosphate ⇌ UDP-glucose + Diphosphate  (cytoplasm)
   Genes: CNAG_02748
   Note: homology;annotation

16. UDP-glucose:alpha-D-galactose-1-phosphate uridylyltransferase (R00955_n), EC 2.7.7.12
   UDP-glucose + alpha-D-Galactose 1-phosphate ⇌ UDP-alpha-D-galactose + D-Glucose 1-phosphate  (nucleus)
   Genes: CNAG_03875 or CNAG_06052
   Note: homology;annotation;merlin

17. UDP-glucose 4-epimerase; (R00291_n), EC 5.1.3.2
   UDP-glucose ⇌ UDP-alpha-D-galactose  (nucleus)
   Genes: CNAG_00697 or CNAG_06050
   Note: homology;annotation

18. galactitol:NAD+ 1-oxidoreductase (R01093_c), EC 1.1.1.21
   NADH + H+ + D-Galactose ⇌ NAD+ + Galactitol  (cytoplasm)
   Genes: CNAG_01257 or CNAG_02478 or CNAG_01896 or CNAG_03983

19. galactitol:NADP+ 1-oxidoreductase (R01095_c), EC 1.1.1.21
   NADPH + H+ + D-Galactose ⇌ NADP+ + Galactitol  (cytoplasm)
   Genes: CNAG_01257 or CNAG_02478 or CNAG_01896 or CNAG_03983

Genes: CNAG_06924, CNAG_06313, CNAG_05480, CNAG_03769, CNAG_04676, CNAG_04033, CNAG_05913, CNAG_05471, CNAG_06260, CNAG_03946, CNAG_06051, CNAG_03875, CNAG_06052, CNAG_02790, CNAG_02748, CNAG_01257, CNAG_02478, CNAG_01896, CNAG_03983, CNAG_00697, CNAG_06050